cyclic electron flow

Organism: Tarenaya hassleriana
Source: SpiderflowerCyc enzyme list, placed on PMN pathways by enzyme name (computationally predicted pathway/genome database)

Identifier: PWY-8270
Pathway class: Electron Transfer Chains; Photosynthesis
Expected taxonomic range: Cyanobacteriota; Dictyochophyceae; Glaucocystophyceae; Chlorarachniophyceae; Raphidophyceae; Eustigmatophyceae; Dinophyceae; Chromerida; Bacillariophyta; Cryptophyta; Haptophyceae; Xanthophyceae; Chlorophyta; Euglenozoa; Rhodophyta; Phaeophyceae; Chrysophyceae; Bacteria; Viridiplantae

Summary (from the reference record of this pathway):
The aerobic photosynthesis pathway generates two main products: proton motive force (which is translated to ATP production by ATP synthase) and NADPH. When the ATP supply drops and the level of NADPH rises, plant chloroplasts and cyanobacteria can shift to an alternative pathway that bypasses photosystem II, called "cyclic electron flow". In this pathway the electrons generated by photosystem I are transferred to ferredoxin, just like they are in regular photosynthesis. However, instead of transferring those electrons to EC 1.18.1.2, which results in NADPH production, the ferredoxin transfers the electrons to the NDH-1 complex, which returns them to the plastoquinone pool. Plastoquinol delivers the elelctrons to EC 7.1.1.6 (known better as the cytochrome b6f complex), which generates proton motive force due to the Q-cycle and transfers the electrons to plastocyanin. Plastocyanin delivers the electron back to photosystem I, closing the cycle. The truncated cycle bypasses NADPH production, but generates ATP due to the proton motive force generated by EC 7.1.1.6.

Reactions in order:
1. hν [cytosol] + a reduced plastocyanin [in] + an oxidized ferredoxin [iron-sulfur] cluster [out] => an oxidized plastocyanin [in] + a reduced ferredoxin [iron-sulfur] cluster [out] (EC 1.97.1.12; RXN-15479)
   enzyme: photosystem I, encoded by LOC104812683, LOC104814318, LOC104814370, LOC104814542, LOC104817403, LOC104822703, LOC104800083, LOC104802098, LOC104826438, LOC104804030, LOC104808816, LOC104820062, LOC104810303
   follows step 3
2. 2 reduced ferredoxin [iron-sulfur] cluster [out] + 6 H+ [out] + a plastoquinone => 4 H+ + 2 oxidized ferredoxin [iron-sulfur] cluster [out] + a plastoquinol (EC 7.1.1.10; RXN-22408)
   no enzyme is linked to this step in the database
3. a plastoquinol + 2 oxidized plastocyanin [in] + 2 H+ [out] => a plastoquinone + 4 H+ [in] + 2 reduced plastocyanin [in] (EC 7.1.1.6; PLASTOQUINOL--PLASTOCYANIN-REDUCTASE-RXN)
   enzyme: plastoquinol-plastocyanin reductase, encoded by LOC104801189

Genes (14): LOC104812683, LOC104814318, LOC104814370, LOC104814542, LOC104817403, LOC104822703, LOC104800083, LOC104802098, LOC104826438, LOC104804030, LOC104808816, LOC104820062, LOC104810303, LOC104801189
